L-tryptophan biosynthesis in Aspergillus luchuensis

Class: Amino-acid biosynthesis. Proteins placed by automatic annotation (unreviewed entries).

Sub-pathway: L-tryptophan from chorismate
Step 4 of 5: indole-3-glycerol-phosphate synthase (EC 4.1.1.48); phosphoribosylanthranilate isomerase (EC 5.3.1.24); anthranilate synthase (EC 4.1.3.27). Genes: TRP1 (AKAW2_30477S, A0A146FTX1)
  1-(2-carboxyphenylamino)-1-deoxy-D-ribulose 5-phosphate + H(+) = (1S,2R)-1-C-(indol-3-yl)glycerol 3-phosphate + CO2 + H2O [RHEA:23476]
  N-(5-phospho-beta-D-ribosyl)anthranilate = 1-(2-carboxyphenylamino)-1-deoxy-D-ribulose 5-phosphate [RHEA:21540]
  chorismate + L-glutamine = anthranilate + pyruvate + L-glutamate + H(+) [RHEA:21732]
Step 5 of 5: tryptophan synthase (EC 4.2.1.20). Genes: TRP5_2 (AKAW2_70221S, A0A146FG17), TRP5_1 (AKAW2_21434A, A0A146FMP0)
  (1S,2R)-1-C-(indol-3-yl)glycerol 3-phosphate + L-serine = D-glyceraldehyde 3-phosphate + L-tryptophan + H2O [RHEA:10532]

Not placed at a step:
Other members. Genes: TRP2 (AKAW2_51882S, A0A7R8A0V4)
